Organism: Acidiphilium multivorum AIU301, genome GCF_000202835.1 (Alphaproteobacteria); 4 of 4 orthologous groups of one pathway present.

- ProB, Glutamate 5-kinase (COG0263; EC 2.7.2.11): ACMV_RS01265 (WP_013639268.1, 383 aa)
- ProA, Gamma-glutamyl phosphate reductase (COG0014; EC 1.2.1.41): ACMV_RS07915 (WP_041664718.1, 420 aa)
- ProC, Pyrroline-5-carboxylate reductase (COG0345; EC 1.5.1.2): ACMV_RS15065 (WP_012040249.1, 270 aa)
- OCDMu, Ornithine cyclodeaminase (COG2423; EC 4.3.1.12): ACMV_RS09680 (WP_007424759.1, 356 aa)

Pathway or system: Proline biosynthesis.
